Regulon: C.cajan_08170 targets
Species: Cajanus cajan
Database: PlantRegMap
Method: promoter motif matches that lie in conserved elements or pass the FunTFBS conservation filter

Targets with a functional binding site (FunTFBS) (119):
C.cajan_00355, C.cajan_00759, C.cajan_01363, C.cajan_02304, C.cajan_02698, C.cajan_03403, C.cajan_03773, C.cajan_03814, C.cajan_04010, C.cajan_04303, C.cajan_05315, C.cajan_05483, C.cajan_05557, C.cajan_06786, C.cajan_06890, C.cajan_06987, C.cajan_07270, C.cajan_08044, C.cajan_08384, C.cajan_08651, C.cajan_09067, C.cajan_09226, C.cajan_09638, C.cajan_10046, C.cajan_10225,
C.cajan_10680, C.cajan_10833, C.cajan_11240, C.cajan_11764, C.cajan_11853, C.cajan_12184, C.cajan_12214, C.cajan_12348, C.cajan_12564, C.cajan_12897, C.cajan_12981, C.cajan_13024, C.cajan_13135, C.cajan_13168, C.cajan_14327, C.cajan_14462, C.cajan_15290, C.cajan_16719, C.cajan_16753, C.cajan_16788, C.cajan_16800, C.cajan_17047, C.cajan_17592, C.cajan_17597, C.cajan_17807,
C.cajan_18448, C.cajan_18805, C.cajan_18862, C.cajan_19111, C.cajan_19255, C.cajan_19586, C.cajan_20295, C.cajan_20342, C.cajan_20515, C.cajan_21071, C.cajan_22378, C.cajan_23130, C.cajan_23502, C.cajan_23807, C.cajan_24422, C.cajan_24655, C.cajan_24731, C.cajan_25250, C.cajan_25427, C.cajan_25704, C.cajan_26008, C.cajan_26292, C.cajan_26411, C.cajan_26682, C.cajan_26847,
C.cajan_27447, C.cajan_27522, C.cajan_28069, C.cajan_28729, C.cajan_28730, C.cajan_28732, C.cajan_28734, C.cajan_29198, C.cajan_29826, C.cajan_30148, C.cajan_31075, C.cajan_31641, C.cajan_31784, C.cajan_31890, C.cajan_31891, C.cajan_32723, C.cajan_32783, C.cajan_33202, C.cajan_33272, C.cajan_33433, C.cajan_33708, C.cajan_34011, C.cajan_34306, C.cajan_34379, C.cajan_35410,
C.cajan_36129, C.cajan_36559, C.cajan_36588, C.cajan_37093, C.cajan_37313, C.cajan_37520, C.cajan_38105, C.cajan_38311, C.cajan_38403, C.cajan_38667, C.cajan_39068, C.cajan_39155, C.cajan_39604, C.cajan_39663, C.cajan_40367, C.cajan_41238, C.cajan_42284, C.cajan_43817, C.cajan_46690

Targets with a motif in a conserved element (308):
C.cajan_00074, C.cajan_09696, C.cajan_15631, C.cajan_15578, C.cajan_21553, C.cajan_12698, C.cajan_16722, C.cajan_32222, C.cajan_09138, C.cajan_25063, C.cajan_44510, C.cajan_43965, C.cajan_45700, C.cajan_34469, C.cajan_28139, C.cajan_00892, C.cajan_37496, C.cajan_25665, C.cajan_39979, C.cajan_13657, C.cajan_32902, C.cajan_27606, C.cajan_33620, C.cajan_41119, C.cajan_29771,
C.cajan_21366, C.cajan_24989, C.cajan_25088, C.cajan_46502, C.cajan_24694, C.cajan_14915, C.cajan_21261, C.cajan_15678, C.cajan_05624, C.cajan_29113, C.cajan_27913, C.cajan_38316, C.cajan_02471, C.cajan_24883, C.cajan_18644, C.cajan_20739, C.cajan_24999, C.cajan_07481, C.cajan_15932, C.cajan_10068, C.cajan_22265, C.cajan_01573, C.cajan_09602, C.cajan_43026, C.cajan_08897,
C.cajan_40168, C.cajan_19440, C.cajan_20571, C.cajan_19314, C.cajan_10689, C.cajan_33397, C.cajan_34085, C.cajan_31990, C.cajan_23481, C.cajan_14465, C.cajan_42449, C.cajan_10256, C.cajan_15553, C.cajan_09682, C.cajan_28243, C.cajan_17078, C.cajan_17678, C.cajan_09866, C.cajan_27155, C.cajan_00510, C.cajan_32302, C.cajan_39010, C.cajan_01635, C.cajan_44808, C.cajan_17655,
C.cajan_29094, C.cajan_41592, C.cajan_03756, C.cajan_06758, C.cajan_09263, C.cajan_31015, C.cajan_38697, C.cajan_03958, C.cajan_35962, C.cajan_30911, C.cajan_13443, C.cajan_10861, C.cajan_36259, C.cajan_33252, C.cajan_31886, C.cajan_03471, C.cajan_22766, C.cajan_00548, C.cajan_36642, C.cajan_43445, C.cajan_25213, C.cajan_29648, C.cajan_08323, C.cajan_28793, C.cajan_21794,
C.cajan_19594, C.cajan_07217, C.cajan_40120, C.cajan_30853, C.cajan_03709, C.cajan_43017, C.cajan_09477, C.cajan_26217, C.cajan_16290, C.cajan_18865, C.cajan_37966, C.cajan_08331, C.cajan_15785, C.cajan_10857, C.cajan_10160, C.cajan_24537, C.cajan_25841, C.cajan_08953, C.cajan_13085, C.cajan_08049, C.cajan_03930, C.cajan_00369, C.cajan_21651, C.cajan_39047, C.cajan_08499,
C.cajan_09310, C.cajan_26992, C.cajan_10646, C.cajan_41112, C.cajan_10463, C.cajan_27597, C.cajan_05918, C.cajan_08109, C.cajan_27336, C.cajan_48660, C.cajan_08369, C.cajan_24349, C.cajan_36182, C.cajan_08162, C.cajan_30325, C.cajan_09093, C.cajan_31992, C.cajan_30085, C.cajan_17814, C.cajan_03068, C.cajan_12765, C.cajan_06579, C.cajan_42072, C.cajan_19605, C.cajan_19106,
C.cajan_26484, C.cajan_02130, C.cajan_25545, C.cajan_09039, C.cajan_13947, C.cajan_37913, C.cajan_38596, C.cajan_36145, C.cajan_27388, C.cajan_46570, C.cajan_25844, C.cajan_29926, C.cajan_46520, C.cajan_09753, C.cajan_28836, C.cajan_21172, C.cajan_16523, C.cajan_09732, C.cajan_35268, C.cajan_00556, C.cajan_28593, C.cajan_36686, C.cajan_40031, C.cajan_06671, C.cajan_11949,
C.cajan_19257, C.cajan_13392, C.cajan_40830, C.cajan_30022, C.cajan_24117, C.cajan_42993, C.cajan_08654, C.cajan_08653, C.cajan_25558, C.cajan_01883, C.cajan_30090, C.cajan_00916, C.cajan_19603, C.cajan_08457, C.cajan_03872, C.cajan_31330, C.cajan_42329, C.cajan_29416, C.cajan_12699, C.cajan_01304, C.cajan_21061, C.cajan_29363, C.cajan_16393, C.cajan_00799, C.cajan_07496,
C.cajan_00061, C.cajan_07443, C.cajan_35396, C.cajan_21826, C.cajan_01820, C.cajan_00917, C.cajan_28800, C.cajan_39045, C.cajan_18812, C.cajan_10274, C.cajan_23980, C.cajan_36042, C.cajan_25605, C.cajan_10459, C.cajan_14729, C.cajan_22842, C.cajan_42211, C.cajan_07835, C.cajan_20131, C.cajan_39626, C.cajan_04968, C.cajan_04811, C.cajan_05834, C.cajan_10724, C.cajan_04067,
C.cajan_35739, C.cajan_24706, C.cajan_33500, C.cajan_34709, C.cajan_04024, C.cajan_20111, C.cajan_03044, C.cajan_19559, C.cajan_26811, C.cajan_23557, C.cajan_25522, C.cajan_30086, C.cajan_44069, C.cajan_23373, C.cajan_24051, C.cajan_26258, C.cajan_10477, C.cajan_21976, C.cajan_43030, C.cajan_27234, C.cajan_42441, C.cajan_07755, C.cajan_28843, C.cajan_00048, C.cajan_12178,
C.cajan_07186, C.cajan_22129, C.cajan_19797, C.cajan_13120, C.cajan_28834, C.cajan_09450, C.cajan_02824, C.cajan_23027, C.cajan_35544, C.cajan_11904, C.cajan_01984, C.cajan_43889, C.cajan_16526, C.cajan_13362, C.cajan_09619, C.cajan_18878, C.cajan_38693, C.cajan_39712, C.cajan_12430, C.cajan_14917, C.cajan_23930, C.cajan_25645, C.cajan_03538, C.cajan_04486, C.cajan_03450,
C.cajan_34305, C.cajan_33974, C.cajan_15139, C.cajan_31859, C.cajan_25588, C.cajan_33749, C.cajan_29902, C.cajan_42842, C.cajan_00062, C.cajan_18482, C.cajan_18007, C.cajan_16513, C.cajan_13410, C.cajan_02971, C.cajan_13363, C.cajan_26030, C.cajan_14517, C.cajan_31880, C.cajan_19469, C.cajan_01033, C.cajan_29362, C.cajan_45719, C.cajan_46953, C.cajan_34666, C.cajan_10780,
C.cajan_00895, C.cajan_00605, C.cajan_08523, C.cajan_19970, C.cajan_33051, C.cajan_07505, C.cajan_05630, C.cajan_14813
